Organism: Anthoceros agrestis
Source: MapMan bin assignment (PLAZA 5.0)

Heavy chain (1):
AagrBONN_evm.TU.Sc2ySwM_228.1231

Light chain (1):
AagrBONN_evm.TU.Sc2ySwM_362.1416

MapMan bin: Vesicle trafficking > post-Golgi trafficking > clathrin coated vesicle (CCV) machinery > clathrin triskelion structure
Identifier: 22.3.1.1
Parent bin: Vesicle trafficking > post-Golgi trafficking > clathrin coated vesicle (CCV) machinery
Child terms with annotated genes: Vesicle trafficking > post-Golgi trafficking > clathrin coated vesicle (CCV) machinery > clathrin triskelion structure > heavy chain (1); Vesicle trafficking > post-Golgi trafficking > clathrin coated vesicle (CCV) machinery > clathrin triskelion structure > light chain (1)
